L-lysine degradation via saccharopine pathway in Pseudoxanthomonas spadix BD-a59

Class: Amino-acid degradation. Proteins placed by automatic annotation (unreviewed entries).

Sub-pathway: glutaryl-CoA from L-lysine
Step 6 of 6: dihydrolipoyllysine-residue succinyltransferase (EC 2.3.1.61). Genes: DSC_07950 (G7UUF0)
  N(6)-[(R)-dihydrolipoyl]-L-lysyl-[protein] + succinyl-CoA = N(6)-[(R)-S(8)-succinyldihydrolipoyl]-L-lysyl-[protein] + CoA [RHEA:15213]
